# Secondary metabolism > phenolics > flavonoid biosynthesis > flavonol glycosides

Organism: Arabidopsis thaliana
Source: MapMan bin assignment (PLAZA 5.0)

Secondary metabolism > phenolics > flavonoid biosynthesis > flavonol glycosides > flavonol 3-O-glycosyltransferase (5):
UGT73B1 UGT73B2 UGT73B3 UGT73B4 UGT73B5

Secondary metabolism > phenolics > flavonoid biosynthesis > flavonol glycosides > flavonol-3-O-rhamnosyltransferase (4):
- AT5G17040 (UDP-Glycosyltransferase superfamily protein)
- UGT78D1 (UDP-glucosyl transferase 78D1)
- UGT78D2 (UDP-glucosyl transferase 78D2)
- UGT78D3 (UDP-glucosyl transferase 78D3)

Secondary metabolism > phenolics > flavonoid biosynthesis > flavonol glycosides > flavonol-3-O-glycoside rhamnosyltransferase (3):
AT1G51210, AT5G03490, UGT89B1

Identifier: 9.2.2.7
Parent bin: Secondary metabolism > phenolics > flavonoid biosynthesis
Child terms with annotated genes: Secondary metabolism > phenolics > flavonoid biosynthesis > flavonol glycosides > flavonol 3-O-glycosyltransferase (5); Secondary metabolism > phenolics > flavonoid biosynthesis > flavonol glycosides > flavonol-3-O-rhamnosyltransferase (4); Secondary metabolism > phenolics > flavonoid biosynthesis > flavonol glycosides > flavonol-3-O-glycoside rhamnosyltransferase (3)
